# Biosynthesis of type II polyketide products - Blastococcus saxobsidens
KEGG pathway bsd01057
Organism: Blastococcus saxobsidens (Prokaryotes > Bacteria > Actinomycetota > Blastococcus)
Genes are placed on KEGG's reference pathway by orthology. The organism may not use every step.
Class: Metabolism > Metabolism of terpenoids and polyketides

Reactions:
- FMN => Reduced FMN. Reduced FMN + NAD+ <=> FMN + NADH + H+ (R05705, EC 1.5.1.-). Catalysed by flavin reductase ActVB: BLASA_1412.
- 7,9,12-Octaketide intermediate 3 => Octaketide bicyclic intermediate. 7,9,12-Octaketide intermediate 3 <=> Octaketide bicyclic intermediate + H2O (R09305, EC 4.-.-.-). Catalysed by cyclase: BLASA_1443.
